One subsystem of EMBL GEMs Acinetobacter ursingii DSM 16037 CIP 107286, a genome-scale metabolic model of Acinetobacter ursingii DSM 16037 CIP 107286: 39 reactions and 29 genes.
The model file names no subsystems; reactions are grouped by the subsystem or pathway that their identifiers have in BiGG, VMH, KEGG or MetaCyc, so a group may be only a fragment of its pathway.

1. 4 aminobutyrate reversible transport in via proton symport
   4-Aminobutanoate [extracellular space] + H+ [extracellular space] <-> 4-Aminobutanoate [cytosol] + H+ [cytosol]
   Genes: WP_004992188.1

2. Acetoacetate transport via proton symport
   Acetoacetate [extracellular space] + H+ [extracellular space] <-> Acetoacetate [cytosol] + H+ [cytosol]
   Genes: WP_004987218.1

3. Acetaldehyde reversible transport
   Acetaldehyde [extracellular space] <-> Acetaldehyde [cytosol]
   Genes: none (spontaneous)

4. Adenine transport in via proton symport
   Adenine [extracellular space] + H+ [extracellular space] -> Adenine [cytosol] + H+ [cytosol]
   Genes: WP_004992485.1

5. 2 oxoglutarate reversible transport via symport
   2-Oxoglutarate [extracellular space] + H+ [extracellular space] <-> 2-Oxoglutarate [cytosol] + H+ [cytosol]
   Genes: WP_004987908.1 or WP_004989532.1

6. L alanine reversible transport via proton symport
   L-Alanine [extracellular space] + H+ [extracellular space] <-> L-Alanine [cytosol] + H+ [cytosol]
   Genes: WP_004987143.1 or WP_010588851.1

7. D arabinose reversible transport
   D Arabinose [extracellular space] <-> D Arabinose [cytosol]

8. Aspartate transport via proton symport (2 H)
   L-Aspartate [extracellular space] + 2 H+ [extracellular space] -> L-Aspartate [cytosol] + 2 H+ [cytosol]
   Genes: WP_004989747.1

9. Butyrate transport via proton symport, reversible
   Butyrate (n-C4:0) [extracellular space] + H+ [extracellular space] <-> Butyrate (n-C4:0) [cytosol] + H+ [cytosol]
   Genes: WP_004987218.1

10. Benzoate transport (diffusion)
   Benzoate [extracellular space] <-> Benzoate [cytosol]
   Genes: none (spontaneous)

11. Choline transport via proton symport
   Choline [extracellular space] + H+ [extracellular space] <-> Choline [cytosol] + H+ [cytosol]
   Genes: WP_004990108.1 or WP_004990733.1

12. CO2 transporter via diffusion
   CO2 [extracellular space] <-> CO2 [cytosol]
   Genes: none (spontaneous)

13. D lactate transport via proton symport
   H+ [extracellular space] + D-Lactate [extracellular space] <-> H+ [cytosol] + D-Lactate [cytosol]
   Genes: WP_004988738.1

14. Fumarate transport via proton symport (2 H)
   Fumarate [extracellular space] + 2 H+ [extracellular space] -> Fumarate [cytosol] + 2 H+ [cytosol]
   Genes: WP_004989747.1

15. Glycolate transport via proton symport, reversible
   Glycolate [extracellular space] + H+ [extracellular space] <-> Glycolate [cytosol] + H+ [cytosol]
   Genes: WP_004988738.1

16. Glycine reversible transport via proton symport
   Glycine [extracellular space] + H+ [extracellular space] <-> Glycine [cytosol] + H+ [cytosol]
   Genes: WP_004987143.1 or WP_004990108.1

17. Guanine reversible transport via proton symport
   Guanine [extracellular space] + H+ [extracellular space] -> Guanine [cytosol] + H+ [cytosol]
   Genes: WP_004989736.1 or WP_004992485.1

18. H2O transport via diffusion
   H2O [extracellular space] <-> H2O [cytosol]
   Genes: WP_004991895.1 (can also be spontaneous)

19. H2St
   Hydrogen sulfide [extracellular space] <-> Hydrogen sulfide [cytosol]
   Genes: none (spontaneous)

20. Hypoxanthine reversible transport via proton symport
   H+ [extracellular space] + Hypoxanthine [extracellular space] -> H+ [cytosol] + Hypoxanthine [cytosol]
   Genes: WP_004989736.1

21. Potassium reversible transport  via proton symport
   H+ [extracellular space] + Potassium [extracellular space] -> H+ [cytosol] + Potassium [cytosol]
   Genes: WP_004989270.1 or WP_004992153.1 or (WP_004989270.1 and WP_004989274.1)

22. Lactose transport via proton symport
   H+ [extracellular space] + Lactose [extracellular space] <-> H+ [cytosol] + Lactose [cytosol]

23. L lactate reversible transport via proton symport
   H+ [extracellular space] + L-Lactate [extracellular space] <-> H+ [cytosol] + L-Lactate [cytosol]
   Genes: WP_004988738.1

24. L lysine reversible transport via proton symport
   H+ [extracellular space] + L-Lysine [extracellular space] -> H+ [cytosol] + L-Lysine [cytosol]
   Genes: WP_004992483.1

25. Malate transport via proton symport (2 H)
   2 H+ [extracellular space] + L-Malate [extracellular space] -> 2 H+ [cytosol] + L-Malate [cytosol]
   Genes: WP_004989747.1

26. Melibiose transport in via symport
   H+ [extracellular space] + Melibiose [extracellular space] -> H+ [cytosol] + Melibiose [cytosol]

27. Methanol diffusion
   Methanol [extracellular space] <-> Methanol [cytosol]

28. Sodium proton antiporter  HNA is 11
   Sodium [cytosol] + H+ [extracellular space] -> H+ [cytosol] + Sodium [extracellular space]
   Genes: WP_004991638.1 or WP_004991641.1 or WP_004991642.1 or WP_004991643.1 or WP_004991646.1 or WP_004991649.1

29. Ammonia reversible transport
   Ammonium [extracellular space] <-> Ammonium [cytosol]
   Genes: none (spontaneous)

30. NMN permease
   NMN [extracellular space] -> NMN [cytosol]
   Genes: WP_004990296.1

31. O2 transport  diffusion
   O2 [extracellular space] <-> O2 [cytosol]
   Genes: none (spontaneous)

32. Phosphate reversible transport via symport
   H+ [extracellular space] + Phosphate [extracellular space] <-> H+ [cytosol] + Phosphate [cytosol]
   Genes: WP_004990269.1

33. L proline reversible transport via proton symport
   H+ [extracellular space] + L-Proline [extracellular space] <-> H+ [cytosol] + L-Proline [cytosol]
   Genes: WP_004988297.1

34. Na+/Proline-L symporter
   Sodium [extracellular space] + L-Proline [extracellular space] -> Sodium [cytosol] + L-Proline [cytosol]
   Genes: WP_004987912.1

35. L-serine via sodium symport
   Sodium [extracellular space] + L-Serine [extracellular space] -> Sodium [cytosol] + L-Serine [cytosol]
   Genes: WP_004987761.1

36. Spermidine transport out via proton antiport
   Spermidine [cytosol] + H+ [extracellular space] -> H+ [cytosol] + Spermidine [extracellular space]
   Genes: WP_010588969.1

37. Succinate transport via proton symport (2 H)
   2 H+ [extracellular space] + Succinate [extracellular space] -> 2 H+ [cytosol] + Succinate [cytosol]
   Genes: WP_004989747.1

38. Succinate transport via proton symport
   H+ [extracellular space] + Succinate [extracellular space] <-> H+ [cytosol] + Succinate [cytosol]
   Genes: WP_004989532.1

39. L-threonine  via sodium symport
   Sodium [extracellular space] + L-Threonine [extracellular space] -> Sodium [cytosol] + L-Threonine [cytosol]
   Genes: WP_004987761.1

Subsystem: Transport, extracellular